# Corynebacterium pseudotuberculosis E14

Carbohydrate-active enzymes of this genome, by CAZy family (locus or protein name [GenBank protein]).
Taxonomy ID: 1719
Lineage: cellular organisms; Bacteria; Bacillati; Actinomycetota; Actinomycetes; Mycobacteriales; Corynebacteriaceae; Corynebacterium
Glycoside Hydrolases (GH) in 17 proteins; GlycosylTransferases (GT) in 25 proteins; Carbohydrate Esterases (CE) in 5 proteins; Carbohydrate-Binding Modules (CBM) in 3 proteins

GH3 (1): ES239_0715 (NagA) [QEQ31374.1]
GH13 (2): ES239_1861 (GlgE) [QEQ32445.1]; ES239_0054 (MalL) [QEQ30758.1]
GH15 (1): ES239_2156 [QEQ32724.1]
GH25 (1): ES239_0074 [QEQ30778.1]
GH32 (1): ES239_1936 (ScrB) [QEQ32518.1]
GH33 (1): neuraminidase (NanH) [QEQ31090.1]
GH76 (1): ES239_0796 [QEQ31447.1]
GH77 (1): ES239_1582 (MalQ) [QEQ32192.1]
GH183 (1): ES239_0208 [QEQ30897.1]
GHnc (4): ES239_2046 (RpfB) [QEQ32622.1]; ES239_2136 (RpfA) [QEQ32709.1]; ES239_2012 (LpqU) [QEQ32592.1]; ES239_2114 [QEQ32687.1]
GT2 (3): ES239_1039 (Ppm1) [QEQ31671.1]; ES239_0687 (Glft2) [QEQ31346.1]; ES239_0534 (WbbL) [QEQ31204.1]
GT4 (5): ES239_1459 (PimB) [QEQ32078.1]; ES239_0709 [QEQ31368.1]; ES239_1934 (GlgA) [QEQ32517.1]; ES239_1212 (PimA) [QEQ31843.1]; ES239_0278 (MshA) [QEQ30963.1]
GT20 (1): ES239_0908 (OtsA) [QEQ31556.1]
GT28 (1): ES239_1434 (MurG) [QEQ32053.1]
GT35 (1): ES239_1386 (GlgP) [QEQ32006.1]
GT39 (1): ES239_2053 [QEQ32629.1]
GT51 (2): ES239_2165 (Pbp1A) [QEQ32733.1]; ES239_0218 (Pbpb1) [QEQ30905.1]
GT53 (1): ES239_0110 (EmbC) [QEQ30812.1]
GT81 (1): ES239_1940 [QEQ32522.1]
GT85 (1): ES239_0111 (AftA) [QEQ30813.1]
GT87 (3): ES239_0643 [QEQ31303.1]; ES239_0693 [QEQ31352.1]; ES239_0841 [QEQ31491.1]
GT89 (1): ES239_0691 [QEQ31350.1]
GT119 (2): ES239_1435 (Ftsw1) [QEQ32054.1]; ES239_0041 (FtsW) [QEQ30746.1]
GTnc (2): ES239_1227 [QEQ31853.1]; ES239_0182 [QEQ30873.1]
CE1 (2): ES239_0692 (CmtB) [QEQ31351.1]; ES239_0694 (CmtC) [QEQ31353.1]
CE9 (1): ES239_2190 (Naga1) [QEQ32758.1]
CE14 (2): ES239_1953 (MshB) [QEQ32534.1]; ES239_1999 (McA) [QEQ32580.1]
CBM48+GH13 (3): ES239_1407 (Glgx2) [QEQ32027.1]; ES239_1862 (GlgB) [QEQ32446.1]; ES239_2022 (PulA) [QEQ32601.1]